MapMan bin: Photosynthesis > photophosphorylation > photosystem II > photosynthetic acclimation > acclimation factor activities
Species: Actinidia chinensis
Database: MapMan bin assignment (PLAZA 5.0)
Identifier: 1.1.1.5.5
Parent bin: Photosynthesis > photophosphorylation > photosystem II > photosynthetic acclimation
Child terms with annotated genes: Photosynthesis > photophosphorylation > photosystem II > photosynthetic acclimation > acclimation factor activities > acclimation factor (MPH2) (2); Photosynthesis > photophosphorylation > photosystem II > photosynthetic acclimation > acclimation factor activities > acclimation factor (APE) (1); Photosynthesis > photophosphorylation > photosystem II > photosynthetic acclimation > acclimation factor activities > light-responsive regulatory protein (SEP) (5)

Photosynthesis > photophosphorylation > photosystem II > photosynthetic acclimation > acclimation factor activities > acclimation factor (MPH2) (2):
Actinidia21972, Actinidia40485

Photosynthesis > photophosphorylation > photosystem II > photosynthetic acclimation > acclimation factor activities > acclimation factor (APE) (1):
Actinidia26288

Photosynthesis > photophosphorylation > photosystem II > photosynthetic acclimation > acclimation factor activities > light-responsive regulatory protein (SEP) (5):
Actinidia24032 Actinidia28892 Actinidia38224 Actinidia27967 Actinidia24777
